# Pseudoalteromonas sp. MT33b

Carbohydrate-active enzymes of this genome, by CAZy family (locus or protein name [GenBank protein]).
Taxonomy ID: 2759705
Lineage: cellular organisms; Bacteria; Pseudomonadati; Pseudomonadota; Gammaproteobacteria; Alteromonadales; Pseudoalteromonadaceae; Pseudoalteromonas; unclassified Pseudoalteromonas
Glycoside Hydrolases (GH) in 51 proteins; GlycosylTransferases (GT) in 24 proteins; Polysaccharide Lyases (PL) in 3 proteins; Carbohydrate Esterases (CE) in 5 proteins; Auxiliary Activitys (AA) in 1 proteins; Carbohydrate-Binding Modules (CBM) in 18 proteins

GH1
  H3302_08700 [QMW13192.1]
  H3302_12345 [QMW13850.1]
GH3
  H3302_08750 [QMW13199.1]
  H3302_16995 [QMW16871.1]
  H3302_12335 [QMW13848.1]
GH8
  H3302_10860 (BcsZ) [QMW13579.1]
GH13
  H3302_18205 [QMW16223.1]
  H3302_06885 [QMW15779.1]
  H3302_18680 [QMW16309.1]
  H3302_06905 [QMW15782.1]
  H3302_06900 [QMW15781.1]
  H3302_05440 [QMW15539.1]
GH15
  H3302_06915 [QMW15784.1]
GH16
  H3302_12330 [QMW13847.1]
  H3302_06710 [QMW15746.1]
  H3302_08755 [QMW13200.1]
GH18+CBM5+CBM5
  H3302_17340 [QMW16748.1]
GH20
  H3302_14450 [QMW14244.1]
GH23
  H3302_00055 [QMW14563.1]
  H3302_02775 (MltF) [QMW15050.1]
GH23+CBM50+CBM50
  H3302_15910 [QMW14518.1]
  H3302_14690 [QMW14291.1]
GH23+CBM50+CBM50+CBM50
  H3302_09960 [QMW13415.1]
GH28
  H3302_18425 [QMW16262.1]
GH37
  H3302_18185 [QMW16221.1]
GH43
  H3302_15780 [QMW14496.1]
  H3302_15740 [QMW14488.1]
  H3302_11380 [QMW13675.1]
  H3302_15775 [QMW14495.1]
  H3302_15745 [QMW14489.1]
GH43+CBM13+CBM13
  H3302_15795 [QMW16167.1]
GH43+CBM91
  H3302_18400 [QMW16257.1]
GH73
  H3302_04345 (FlgJ) [QMW15337.1]
GH77
  H3302_18935 (MalQ) [QMW16354.1]
GH97
  H3302_01145 [QMW14757.1]
GH103
  H3302_19380 [QMW16438.1]
GH105
  H3302_18405 [QMW16258.1]
  H3302_18410 [QMW16259.1]
GH109
  H3302_02260 [QMW14956.1]
GH146
  H3302_15755 [QMW14491.1]
GH171
  H3302_03840 [QMW15248.1]
GH186
  H3302_03350 [QMW15161.1]
GHnc
  H3302_10620 [QMW13533.1]
  H3302_09125 [QMW13272.1]
  H3302_10225 [QMW13457.1]
  H3302_08850 (MltG) [QMW13219.1]
GT1
  H3302_14115 [QMW14181.1]
GT2
  H3302_03345 (MdoH) [QMW15160.1]
  H3302_10850 (BcsA) [QMW13577.1]
  H3302_18765 [QMW16325.1]
  H3302_14360 [QMW14229.1]
GT4
  H3302_14270 [QMW14211.1]
  H3302_14290 [QMW14215.1]
GT5
  H3302_18960 [QMW16359.1]
GT9
  H3302_02830 [QMW15060.1]
GT19
  H3302_05360 (LpxB) [QMW15526.1]
GT25
  H3302_19175 [QMW16398.1]
  H3302_02545 [QMW15006.1]
GT28
  H3302_02350 (MurG) [QMW14973.1]
GT30
  H3302_02805 (WaaA) [QMW15055.1]
GT35
  H3302_18950 [QMW16357.1]
GT51
  H3302_04910 (fragment) [QMW15445.1]
  H3302_14055 [QMW14169.1]
  H3302_11950 (MrcB) [QMW13780.1]
GT81
  H3302_18675 [QMW16308.1]
GT119
  H3302_10220 (RodA) [QMW13456.1]
  H3302_02345 (FtsW) [QMW14972.1]
GTnc
  H3302_18305 [QMW16239.1]
  H3302_14375 (PseG) [QMW14232.1]
  H3302_14400 [QMW14237.1]
PL1
  H3302_09210 [QMW13287.1]
CE8
  H3302_18345 [QMW16246.1]
CE8+PL1
  H3302_09220 [QMW13289.1]
CE9
  H3302_06255 (NagA) [QMW15673.1]
CE11
  H3302_02380 (LpxC) [QMW14979.1]
CE12
  H3302_18435 [QMW16264.1]
AA10+CBM5
  H3302_17335 [QMW16747.1]
CBM5+GH18+CBM5
  H3302_17330 [QMW16746.1]
CBM13+GH43
  H3302_11675 [QMW13729.1]
CBM13+PL1
  H3302_11360 [QMW13672.1]
CBM41+CBM48+GH13
  H3302_01220 [QMW14772.1]
CBM48+GH13
  H3302_18945 (GlgX) [QMW16356.1]
  H3302_18940 (GlgB) [QMW16355.1]
CBM50
  H3302_03225 [QMW15136.1]
  H3302_14815 [QMW14315.1]
  H3302_00120 [QMW14576.1]
CBM73
  H3302_15610 [QMW14465.1]